Isopentenyl diphosphate biosynthesis via mevalonate pathway in Podargus strigoides

Class: Isoprenoid biosynthesis. Proteins placed by automatic annotation (unreviewed entries).

Sub-pathway: isopentenyl diphosphate from (R)-mevalonate
Step 1 of 3: mevalonate kinase (EC 2.7.1.36). Genes: Mvk (PODSTR_R07316, A0A7L4HAH5)
  (R)-mevalonate + ATP = (R)-5-phosphomevalonate + ADP + H(+) [RHEA:17065]
